# Protein homeostasis > proteolysis > serine-type peptidase activities > chloroplast Clp-type protease complex > adaptor component ClpS

Organism: Physcomitrium patens
Source: MapMan bin assignment (PLAZA 5.0)

Genes assigned to this bin (2):
- LOC112273449 (ATP-dependent Clp protease adapter protein CLPS1, chloroplastic)
- LOC112287334 (ATP-dependent Clp protease adapter protein CLPS1, chloroplastic)

Identifier: 19.4.2.9.6
Parent bin: Protein homeostasis > proteolysis > serine-type peptidase activities > chloroplast Clp-type protease complex
